Organism: Thiocapsa marina 5811. Proteins placed by automatic annotation (unreviewed entries).

Sub-pathway: 1,4-dihydroxy-2-naphthoate from chorismate
Step 2 of 7: 2-succinyl-5-enolpyruvyl-6-hydroxy-3-cyclohexene-1-carboxylic-acid synthase (EC 2.2.1.9). Genes: menD (ThimaDRAFT_0568, F9U6L6)
  isochorismate + 2-oxoglutarate + H(+) = 5-enolpyruvoyl-6-hydroxy-2-succinyl-cyclohex-3-ene-1-carboxylate + CO2 [RHEA:25593]
Step 4 of 7: o-succinylbenzoate synthase (EC 4.2.1.113). Genes: menC (ThimaDRAFT_0565, F9U6L3)
  (1R,6R)-6-hydroxy-2-succinyl-cyclohexa-2,4-diene-1-carboxylate = 2-succinylbenzoate + H2O [RHEA:10196]
Step 6 of 7: 1,4-dihydroxy-2-naphthoyl-CoA synthase (EC 4.1.3.36). Genes: menB (ThimaDRAFT_0567, F9U6L5)
  2-succinylbenzoyl-CoA + H(+) = 1,4-dihydroxy-2-naphthoyl-CoA + H2O [RHEA:26562]

Pathway: 1,4-dihydroxy-2-naphthoate biosynthesis (quinol/quinone metabolism) in Thiocapsa marina 5811.
